Organism: Prunella fulvescens. Proteins placed by automatic annotation (unreviewed entries).

Member: succinate-semialdehyde dehydrogenase (NAD(+)) (EC 1.2.1.24); succinate-semialdehyde dehydrogenase [NAD(P)(+)] (EC 1.2.1.16). Genes: Aldh5a1 (PRUFUL_R05197, A0A7L3A6H8)
  succinate semialdehyde + NAD(+) + H2O = succinate + NADH + 2 H(+) [RHEA:13217]

Pathway: 4-aminobutanoate degradation (amino-acid degradation) in Prunella fulvescens.
